AMP biosynthesis via salvage pathway in Tepidimonas taiwanensis

Class: Purine metabolism. Proteins placed by automatic annotation (unreviewed entries).

Sub-pathway: AMP from ADP
Step 1 of 1: adenylate kinase (EC 2.7.4.3). Genes: adk (Ttaiw_00691, A0A554XBH4)
  AMP + ATP = 2 ADP [RHEA:12973]

Sub-pathway: AMP from adenine
Step 1 of 1: adenine phosphoribosyltransferase (EC 2.4.2.7). Genes: apt (Ttaiw_00959, A0A554XAJ3)
  AMP + diphosphate = 5-phospho-alpha-D-ribose 1-diphosphate + adenine [RHEA:16609]
